UMP biosynthesis via de novo pathway in Allocatelliglobosispora scoriae

Class: Pyrimidine metabolism. Proteins placed by automatic annotation (unreviewed entries).

Sub-pathway: (S)-dihydroorotate from bicarbonate
Step 1 of 3: carbamoyl-phosphate synthase (glutamine-hydrolyzing) (EC 6.3.5.5); glutaminase (EC 3.5.1.2). Genes: carA (F4553_006575, A0A841C2R5)
  hydrogencarbonate + L-glutamine + 2 ATP + H2O = carbamoyl phosphate + L-glutamate + 2 ADP + phosphate + 2 H(+) [RHEA:18633]
  L-glutamine + H2O = L-glutamate + NH4(+) [RHEA:15889]
Step 1 of 3: carbamoyl-phosphate synthase (glutamine-hydrolyzing) (EC 6.3.5.5); carbamoyl-phosphate synthase (ammonia) (EC 6.3.4.16). Genes: carB (F4553_006576, A0A841C257)
  hydrogencarbonate + L-glutamine + 2 ATP + H2O = carbamoyl phosphate + L-glutamate + 2 ADP + phosphate + 2 H(+) [RHEA:18633]
  hydrogencarbonate + NH4(+) + 2 ATP = carbamoyl phosphate + 2 ADP + phosphate + 2 H(+) [RHEA:18029]
Step 2 of 3: aspartate carbamoyltransferase (EC 2.1.3.2). Genes: pyrB (F4553_006573, A0A841C1C8)
  carbamoyl phosphate + L-aspartate = N-carbamoyl-L-aspartate + phosphate + H(+) [RHEA:20013]
Step 3 of 3: dihydroorotase (EC 3.5.2.3). Genes: pyrC (F4553_006574, A0A841C2E5)
  (S)-dihydroorotate + H2O = N-carbamoyl-L-aspartate + H(+) [RHEA:24296]

Sub-pathway: orotate from (S)-dihydroorotate (quinone route)
Step 1 of 1: dihydroorotate dehydrogenase (quinone) (EC 1.3.5.2). Genes: pyrD (F4553_006577, A0A841C1X2)
  (S)-dihydroorotate + a quinone = orotate + a quinol [RHEA:30187]

Sub-pathway: UMP from orotate
Step 1 of 2: orotate phosphoribosyltransferase (EC 2.4.2.10). Genes: pyrE (F4553_004273, A0A841BRM7)
  orotidine 5'-phosphate + diphosphate = orotate + 5-phospho-alpha-D-ribose 1-diphosphate [RHEA:10380]
Step 2 of 2: orotidine-5'-phosphate decarboxylase (EC 4.1.1.23). Genes: pyrF (F4553_006579, A0A841BZN0)
  orotidine 5'-phosphate + H(+) = UMP + CO2 [RHEA:11596]
